# Peroxisome - Caldimonas brevitalea
KEGG pathway pbh04146
Organism: Caldimonas brevitalea (Prokaryotes > Bacteria > Betaproteobacteria > Caldimonas)
Projected from a reference pathway through KEGG orthologs, so not all of it need apply to this organism.
Class: Cellular Processes > Transport and catabolism

Genes
  AAW51_3337: carnitine dehydratase [K01796; EC 5.1.99.4]
  AAW51_0196: long-chain fatty acid--CoA ligase [K01897; EC 6.2.1.3]
  AAW51_0774: long-chain fatty acid--CoA ligase [K01897; EC 6.2.1.3]
  AAW51_2337: long-chain acyl-CoA synthetase [K01897; EC 6.2.1.3]
  AAW51_3859: long-chain-fatty-acid--CoA ligase [K01897; EC 6.2.1.3]
  AAW51_4756: long-chain fatty acid--CoA ligase [K01897; EC 6.2.1.3]
  AAW51_4801: long-chain fatty acid--CoA ligase [K01897; EC 6.2.1.3]
  AAW51_1968: isocitrate dehydrogenase [K00031; EC 1.1.1.42]
  AAW51_4691: hydroxymethylglutaryl-CoA lyase [K01640; EC 4.1.3.4]
  katE (AAW51_3443): catalase [K03781; EC 1.11.1.6]
  katE (AAW51_4991): catalase [K03781; EC 1.11.1.6]
  AAW51_2856: superoxide dismutase [K04565; EC 1.15.1.1]
  AAW51_1952: superoxide dismutase [K04564; EC 1.15.1.1]
  AAW51_2747: superoxide dismutase [K04564; EC 1.15.1.1]
  AAW51_0646: fatty acyl-CoA reductase
  AAW51_4428: AMP-dependent synthetase
